Pathway: Biosynthesis of unsaturated fatty acids - Xylanimonas allomyrinae
KEGG pathway xyl01040
Organism: Xylanimonas allomyrinae (Prokaryotes > Bacteria > Actinomycetota > Xylanimonas)
The steps and any description are KEGG's general ones. This genome's genes are matched to them by orthology.
Only part of this genome's gene assignments is listed here.
Class: Metabolism > Lipid metabolism

Reactions
(6Z,9Z,12Z,15Z,18Z,21Z)-Tetracosahexaenoyl-CoA => (2E,6Z,9Z,12Z,15Z,18Z,21Z)-Tetracosaheptaenoyl-CoA. (6Z,9Z,12Z,15Z,18Z,21Z)-Tetracosahexaenoyl-CoA + Oxygen <=> (2E,6Z,9Z,12Z,15Z,18Z,21Z)-Tetracosaheptaenoyl-CoA + Hydrogen peroxide (R07934, EC 1.3.3.6). Catalysed by acyl-CoA oxidase: ET495_11560.
(6Z,9Z,12Z,15Z,18Z)-Tetracosapentaenoyl-CoA => (2E,6Z,9Z,12Z,15Z,18Z)-Tetracosahexaenoyl-CoA. (6Z,9Z,12Z,15Z,18Z)-Tetracosapentaenoyl-CoA + Oxygen <=> (2E,6Z,9Z,12Z,15Z,18Z)-Tetracosahexaenoyl-CoA + Hydrogen peroxide (R07950, EC 1.3.3.6). Catalysed by acyl-CoA oxidase: ET495_11560.
Palmitoyl-CoA => Hexadecanoic acid. Palmitoyl-CoA + H2O <=> CoA + Hexadecanoic acid (R01274, EC 3.1.2.2, 3.1.2.20, 3.1.2.-). Catalysed by acyl-CoA thioesterase I: ET495_08620; acyl-CoA thioesterase II: ET495_01635, ET495_15625.
